Organism: Lotus japonicus
Source: MapMan bin assignment (PLAZA 5.0)

Genes assigned to this bin (1):
- Lj6g0022790

MapMan bin: RNA processing > organelle machinery > pre-mRNA splicing > mitochondrial RNA splicing > splicing factor (ABO5)
Identifier: 16.11.4.2.3
Parent bin: RNA processing > organelle machinery > pre-mRNA splicing > mitochondrial RNA splicing
